Gut microbiome atlas model msp_0702: Phenylalanine metabolism
Organism: unclassified Barnesiellaceae (metagenomic species pangenome msp_0702)
7 reactions.
The model file names no subsystems; reactions are grouped by the subsystem or pathway that their identifiers have in BiGG, VMH, KEGG or MetaCyc, so a group may be only a fragment of its pathway.

reaction | equation | compartment | EC | gene rule | PMID
L-Phenylalanine:2-oxoglutarate aminotransferase | 2-Oxoglutarate + L-Phenylalanine ⇌ L-Glutamate + Phenylpyruvate | cytosol | 2.6.1.1, 2.6.1.1, 2.6.1.9, 2.6.1.5, 2.6.1.57, 2.6.1.58, 2.6.1.9 | - | -
Phenylpyruvate:oxygen oxidoreductase (hydroxylating,decarboxylating) | O2 + Phenylpyruvate → CO2 + 2-Hydroxyphenylacetate | cytosol | 1.13.11.27 | - | -
4-hydroxy-2-oxopentanoate pyruvate-lyase | Pyruvate + Acetaldehyde ⇌ 4-Hydroxy-2-oxovalerate | cytosol | 4.1.3.39 | - | -
S-Adenosyl-L-methionine:caffeoyl-CoA 3-O-methyltransferase | S-Adenosyl-L-methionine + Caffeoyl-CoA → S-Adenosyl-homocysteine + H+ + Feruloyl-CoA | cytosol | 2.1.1.104 | - | -
Phenylpropanoate:NAD+ delta2-oxidoreductase | NADH + H+ + (E)-Cinnamate → NAD + Phenylpropanoate | cytosol | 1.3.1.31 | - | -
2-phenylacetamide amidohydrolase | H2O + H+ + 2-Phenylacetamide ⇌ NH3 + PACT | cytosol | 3.5.1.4 | - | -
(S)-3-hydroxyacyl-CoA:NAD+ oxidoreductase | NADH + H+ + 3-Oxoadipyl-CoA → NAD + (3S)-3-Hydroxyadipyl-CoA | cytosol | 1.1.1.35 | - | -